A KEGG organism pathway
Organism: Pseudonocardia petroleophila (Prokaryotes > Bacteria > Actinomycetota > Pseudonocardia)
Projected from a reference pathway through KEGG orthologs, so not all of it need apply to this organism.

[Reaction sequence 1]
Step 1: Pyruvate + Thiamin diphosphate => 2-(alpha-Hydroxyethyl)thiamine diphosphate. Pyruvate + Thiamin diphosphate <=> 2-(alpha-Hydroxyethyl)thiamine diphosphate + CO2 (R00014, EC 1.2.4.1). Catalysed by pyruvate dehydrogenase E1 component subunit alpha: H6H00_14445; pyruvate dehydrogenase E1 component subunit beta: H6H00_14450; pyruvate dehydrogenase E1 component: H6H00_30035, aceE (H6H00_17155).
Step 2: 2-(alpha-Hydroxyethyl)thiamine diphosphate + Enzyme N6-(lipoyl)lysine <=> [Dihydrolipoyllysine-residue acetyltransferase] S-acetyldihydrolipoyllysine + Thiamin diphosphate (R03270, EC 1.2.4.1). Catalysed by pyruvate dehydrogenase E1 component subunit alpha: H6H00_14445; pyruvate dehydrogenase E1 component subunit beta: H6H00_14450; pyruvate dehydrogenase E1 component: H6H00_30035, aceE.
Step 3: [Dihydrolipoyllysine-residue acetyltransferase] S-acetyldihydrolipoyllysine <=> Acetyl-CoA + Enzyme N6-(dihydrolipoyl)lysine. Acetyl-CoA + Enzyme N6-(dihydrolipoyl)lysine <=> CoA + [Dihydrolipoyllysine-residue acetyltransferase] S-acetyldihydrolipoyllysine (R02569, EC 2.3.1.12). Catalysed by pyruvate dehydrogenase E2 component (dihydrolipoyllysine-residue acetyltransferase): sucB (H6H00_17640).
* Alternative to steps 1-3: Pyruvate => Acetyl-CoA. Pyruvate + CoA + NAD+ <=> Acetyl-CoA + CO2 + NADH + H+ (R00209, EC 1.2.1.104). Catalysed by pyruvate dehydrogenase E1 component subunit alpha: H6H00_14445; pyruvate dehydrogenase E1 component subunit beta: H6H00_14450; pyruvate dehydrogenase E1 component: H6H00_30035, aceE; dihydrolipoyl dehydrogenase: lpdA (H6H00_14460), lpdA (H6H00_17645); pyruvate dehydrogenase E2 component (dihydrolipoyllysine-residue acetyltransferase): sucB. Alternatively: 2 Reduced ferredoxin + Acetyl-CoA + CO2 + 2 H+ <=> 2 Oxidized ferredoxin + Pyruvate + CoA (R01196, EC 1.2.7.11). Catalysed by 2-oxoglutarate/2-oxoacid ferredoxin oxidoreductase subunit alpha: H6H00_11730; 2-oxoglutarate/2-oxoacid ferredoxin oxidoreductase subunit beta: H6H00_11725.
Step 4: Enzyme N6-(dihydrolipoyl)lysine <=> Enzyme N6-(lipoyl)lysine. Enzyme N6-(dihydrolipoyl)lysine + NAD+ <=> Enzyme N6-(lipoyl)lysine + NADH + H+ (R07618, EC 1.8.1.4). Catalysed by dihydrolipoyl dehydrogenase: lpdA.

[Further reactions]
* Pyruvate <=> Phosphoenolpyruvate. ATP + Pyruvate + Orthophosphate <=> AMP + Phosphoenolpyruvate + Diphosphate (R00206, EC 2.7.9.1). Catalysed by pyruvate, orthophosphate dikinase: H6H00_22835.
* Acetyl phosphate <=> Acetate. ATP + Acetate <=> ADP + Acetyl phosphate (R00315, EC 2.7.2.1). Catalysed by acetate kinase: H6H00_26355.
* Oxaloacetate <=> (S)-Malate. (S)-Malate + NAD+ <=> Oxaloacetate + NADH + H+ (R00342, EC 1.1.1.37). Catalysed by malate dehydrogenase: H6H00_27110.
* Phosphoenolpyruvate => Pyruvate. ATP + Pyruvate <=> ADP + Phosphoenolpyruvate (R00200, EC 2.7.1.40). Catalysed by pyruvate kinase: pyk (H6H00_27165).
* Acetyl phosphate => Acetate. Acetyl phosphate + H2O <=> Acetate + Orthophosphate (R00317, EC 3.6.1.7). Catalysed by acylphosphatase: H6H00_31255.
* Acetate <=> Acetyl adenylate. ATP + Acetate <=> Diphosphate + Acetyl adenylate (R00316, EC 6.2.1.1). Catalysed by acetyl-CoA synthetase: H6H00_29690, acs (H6H00_06285), H6H00_17445, H6H00_19205, acs (H6H00_26985).
* Acetyl adenylate <=> Acetyl-CoA. Acetyl adenylate + CoA <=> AMP + Acetyl-CoA (R00236, EC 6.2.1.1). Catalysed by acetyl-CoA synthetase: H6H00_29690, acs, H6H00_17445, H6H00_19205.
* Acetyl-CoA => Acetoacetyl-CoA. 2 Acetyl-CoA <=> CoA + Acetoacetyl-CoA (R00238, EC 2.3.1.9). Catalysed by acetyl-CoA C-acetyltransferase: H6H00_00315, H6H00_00855, H6H00_04085, H6H00_05040, H6H00_07405, H6H00_08905, H6H00_14130, H6H00_19230, H6H00_20430, H6H00_19575.
* Acetyl-CoA => (S)-Malate. (S)-Malate + CoA <=> Acetyl-CoA + H2O + Glyoxylate (R00472, EC 2.3.3.9). Catalysed by malate synthase: H6H00_31425.
* (S)-Malate <=> Pyruvate. (S)-Malate + NAD+ <=> Pyruvate + CO2 + NADH + H+ (R00214, EC 1.1.1.38). Catalysed by malate dehydrogenase (oxaloacetate-decarboxylating): H6H00_13500, H6H00_22150.
* Pyruvate => Oxaloacetate. ATP + Pyruvate + HCO3- <=> ADP + Orthophosphate + Oxaloacetate (R00344, EC 6.4.1.1). Catalysed by pyruvate carboxylase: H6H00_31330.
* Pyruvate => Acetate. Pyruvate + Ubiquinone + H2O <=> Acetate + Ubiquinol + CO2 (R03145, EC 1.2.5.1). Catalysed by pyruvate dehydrogenase (quinone): H6H00_01360, H6H00_01645.
* Acetyl-CoA => Malonyl-CoA. ATP + Acetyl-CoA + HCO3- <=> ADP + Orthophosphate + Malonyl-CoA (R00742, EC 6.4.1.2). Catalysed by acetyl-CoA carboxylase, biotin carboxylase subunit: H6H00_29575, H6H00_07145; acetyl-CoA carboxylase biotin carboxyl carrier protein: H6H00_18960, H6H00_29580; acetyl-CoA/propionyl-CoA/long-chain acyl-CoA carboxylase, biotin carboxylase, biotin carboxyl carrier protein: H6H00_12990.
* Acetyl-CoA => alpha-Isopropylmalate. alpha-Isopropylmalate + CoA <=> Acetyl-CoA + 3-Methyl-2-oxobutanoic acid + H2O (R01213, EC 2.3.3.13). Catalysed by 2-isopropylmalate synthase: leuA (H6H00_06605), H6H00_14610.
* Phosphoenolpyruvate => Pyruvate. Nucleoside triphosphate + Pyruvate <=> NDP + Phosphoenolpyruvate (R02320, EC 2.7.1.40). Catalysed by pyruvate kinase: pyk.
* Oxaloacetate <=> Phosphoenolpyruvate. GTP + Oxaloacetate <=> GDP + Phosphoenolpyruvate + CO2 (R00431, EC 4.1.1.32). Catalysed by phosphoenolpyruvate carboxykinase (GTP): H6H00_09755.
* Oxaloacetate <=> Phosphoenolpyruvate. ITP + Oxaloacetate <=> IDP + Phosphoenolpyruvate + CO2 (R00726, EC 4.1.1.32). Catalysed by phosphoenolpyruvate carboxykinase (GTP): H6H00_09755.
* (S)-Malate <=> Fumarate. (S)-Malate <=> Fumarate + H2O (R01082, EC 4.2.1.2). Catalysed by fumarate hydratase, class I: H6H00_29675; fumarate hydratase, class II: H6H00_03905.
* (S)-Lactate => Pyruvate. (S)-Lactate + 2 Ferricytochrome c <=> Pyruvate + 2 Ferrocytochrome c + 2 H+ (R00196, EC 1.1.2.3). Catalysed by L-lactate dehydrogenase (cytochrome): H6H00_05900, H6H00_13410.
* (S)-Lactate => Acetate. (S)-Lactate + Oxygen <=> Acetate + CO2 + H2O (R00319, EC 1.13.12.4). Catalysed by lactate 2-monooxygenase: H6H00_23950.
* Ethanol <=> Acetaldehyde. Ethanol + NADP+ <=> Acetaldehyde + NADPH + H+ (R00746, EC 1.1.1.2). Catalysed by alcohol dehydrogenase (NADP+): H6H00_30190.
* Acetaldehyde <=> Acetyl-CoA. Acetaldehyde + CoA + NAD+ <=> Acetyl-CoA + NADH + H+ (R00228, EC 1.2.1.10). Catalysed by acetaldehyde dehydrogenase: H6H00_29940.
* Acetaldehyde <=> Acetate. Acetaldehyde + NAD+ + H2O <=> Acetate + NADH + H+ (R00710, EC 1.2.1.3). Catalysed by aldehyde dehydrogenase (NAD+): H6H00_29260, H6H00_29470, H6H00_00680, H6H00_12865, H6H00_15225, H6H00_18350, H6H00_19275.
* Acetaldehyde <=> Acetate. Acetaldehyde + NADP+ + H2O <=> Acetate + NADPH + H+ (R00711, EC 1.2.1.-). Catalysed by aldehyde dehydrogenase: H6H00_10025.
* (R)-S-Lactoylglutathione => (R)-Lactate. (R)-S-Lactoylglutathione + H2O <=> Glutathione + (R)-Lactate (R01736, EC 3.1.2.6). Catalysed by hydroxyacylglutathione hydrolase: H6H00_22440.

The pathway described above: Pyruvate metabolism - Pseudonocardia petroleophila
KEGG pathway ppel00620
Class: Metabolism > Carbohydrate metabolism

[Modules complete in this genome]
* Pyruvate oxidation, pyruvate => acetyl-CoA (M00307)
